# Glyma.07G092000 targets

Organism: Glycine max
Source: PlantRegMap
Method: promoter scan with the factor's binding motif, no further support

Genes with the motif in their promoter (644):
Glyma.12G011100 Glyma.05G132000 Glyma.11G165000 Glyma.17G018100 Glyma.07G043000 Glyma.16G118600 Glyma.04G225400 Glyma.11G180800 Glyma.13G044700 Glyma.07G235400 Glyma.11G230800 Glyma.19G254900 Glyma.02G160600 Glyma.16G011200 Glyma.16G098100 Glyma.15G004900 Glyma.13G035600 Glyma.01G017900 Glyma.15G175000 Glyma.12G057100 Glyma.18G287100 Glyma.09G276700 Glyma.14G070600 Glyma.13G166000 Glyma.08G075400
Glyma.08G041400 Glyma.08G034800 Glyma.U005200 Glyma.04G086900 Glyma.09G028700 Glyma.03G190000 Glyma.03G030200 Glyma.08G357900 Glyma.14G212400 Glyma.15G025300 Glyma.13G064600 Glyma.20G156600 Glyma.18G176800 Glyma.17G013200 Glyma.09G042000 Glyma.16G144200 Glyma.09G041900 Glyma.20G117100 Glyma.20G216300 Glyma.01G126500 Glyma.01G194700 Glyma.19G133800 Glyma.18G007200 Glyma.09G031700 Glyma.05G198900
Glyma.04G179000 Glyma.03G194300 Glyma.18G273300 Glyma.12G053600 Glyma.16G073200 Glyma.08G006100 Glyma.19G198000 Glyma.14G204000 Glyma.09G025700 Glyma.15G223100 Glyma.11G137700 Glyma.07G049800 Glyma.05G111900 Glyma.08G269000 Glyma.09G285400 Glyma.02G301100 Glyma.12G217700 Glyma.18G265800 Glyma.04G108300 Glyma.06G140700 Glyma.18G086000 Glyma.17G217100 Glyma.06G222300 Glyma.13G044000 Glyma.11G083700
Glyma.15G144700 Glyma.06G205000 Glyma.11G117100 Glyma.08G215000 Glyma.13G010800 Glyma.20G158500 Glyma.11G087700 Glyma.12G203400 Glyma.10G192900 Glyma.10G081100 Glyma.06G003700 Glyma.13G315600 Glyma.16G003200 Glyma.05G071400 Glyma.06G284000 Glyma.15G255900 Glyma.17G142700 Glyma.15G133400 Glyma.04G165800 Glyma.02G104300 Glyma.15G174400 Glyma.01G015200 Glyma.06G021300 Glyma.12G167700 Glyma.12G051400
Glyma.08G148400 Glyma.13G070000 Glyma.07G244800 Glyma.08G355300 Glyma.10G112000 Glyma.06G302300 Glyma.06G124400 Glyma.08G250700 Glyma.01G243900 Glyma.13G266000 Glyma.15G259900 Glyma.04G083100 Glyma.08G117800 Glyma.09G226300 Glyma.01G142100 Glyma.15G174500 Glyma.19G034500 Glyma.18G068600 Glyma.12G007200 Glyma.08G091600 Glyma.08G144100 Glyma.14G158000 Glyma.09G064300 Glyma.07G166000 Glyma.02G196600
Glyma.09G279500 Glyma.17G125200 Glyma.14G217900 Glyma.03G106200 Glyma.03G174300 Glyma.16G131100 Glyma.11G168100 Glyma.18G123900 Glyma.12G010500 Glyma.12G075000 Glyma.13G137600 Glyma.09G186800 Glyma.14G166700 Glyma.03G113900 Glyma.06G139800 Glyma.07G247900 Glyma.10G137600 Glyma.08G357500 Glyma.18G004000 Glyma.17G219900 Glyma.15G114700 Glyma.19G015300 Glyma.16G035700 Glyma.06G276700 Glyma.18G273500
Glyma.15G260900 Glyma.13G131400 Glyma.18G173100 Glyma.04G057100 Glyma.16G208600 Glyma.05G211500 Glyma.12G229100 Glyma.20G114600 Glyma.09G144100 Glyma.03G007700 Glyma.05G057700 Glyma.04G147500 Glyma.20G246600 Glyma.13G323600 Glyma.06G291300 Glyma.13G326600 Glyma.17G020900 Glyma.07G002600 Glyma.04G115600 Glyma.13G178200 Glyma.U000700 Glyma.09G014000 Glyma.13G040200 Glyma.16G043000 Glyma.20G072500
Glyma.14G181900 Glyma.19G079900 Glyma.19G069100 Glyma.10G184000 Glyma.19G007600 Glyma.15G261400 Glyma.16G181900 Glyma.11G129700 Glyma.12G098800 Glyma.16G204600 Glyma.15G053100 Glyma.08G213300 Glyma.15G148600 Glyma.13G357400 Glyma.07G046200 Glyma.09G082900 Glyma.05G073400 Glyma.07G050000 Glyma.09G065300 Glyma.08G156200 Glyma.03G083300 Glyma.20G046700 Glyma.08G331600 Glyma.12G160100 Glyma.16G043700
Glyma.15G174300 Glyma.18G183700 Glyma.08G044300 Glyma.16G084100 Glyma.11G187100 Glyma.19G036900 Glyma.09G252600 Glyma.13G256000 Glyma.14G018100 Glyma.18G209000 Glyma.13G095000 Glyma.20G079400 Glyma.20G140400 Glyma.19G084100 Glyma.08G085100 Glyma.15G042500 Glyma.02G290900 Glyma.15G050700 Glyma.01G138500 Glyma.06G007500 Glyma.11G199900 Glyma.17G175200 Glyma.18G067200 Glyma.20G043000 Glyma.03G082300
Glyma.05G044200 Glyma.19G047900 Glyma.13G128300 Glyma.03G109800 Glyma.06G303500 Glyma.09G103300 Glyma.06G309200 Glyma.06G046600 Glyma.09G137900 Glyma.03G047600 Glyma.09G168200 Glyma.15G174700 Glyma.12G050400 Glyma.02G295300 Glyma.19G262100 Glyma.08G339900 Glyma.10G099600 Glyma.12G164500 Glyma.06G270900 Glyma.08G270000 Glyma.20G217700 Glyma.05G107200 Glyma.06G098200 Glyma.20G041800 Glyma.18G032000
Glyma.10G235000 Glyma.15G074100 Glyma.05G039300 Glyma.15G044600 Glyma.06G214000 Glyma.19G173800 Glyma.12G018300 Glyma.13G367700 Glyma.06G283100 Glyma.14G019800 Glyma.09G171000 Glyma.16G119800 Glyma.05G071700 Glyma.18G157800 Glyma.14G182700 Glyma.20G133200 Glyma.13G314400 Glyma.20G121000 Glyma.14G027600 Glyma.13G085900 Glyma.06G159000 Glyma.10G020500 Glyma.15G177600 Glyma.14G200200 Glyma.20G238100
Glyma.05G048800 Glyma.20G088400 Glyma.11G156200 Glyma.19G105200 Glyma.11G233900 Glyma.18G175900 Glyma.04G013600 Glyma.10G252800 Glyma.03G088800 Glyma.18G278800 Glyma.06G112000 Glyma.U007800 Glyma.16G100600 Glyma.03G214100 Glyma.01G022700 Glyma.13G061400 Glyma.19G207100 Glyma.01G139800 Glyma.10G062600 Glyma.11G121800 Glyma.08G127200 Glyma.15G135200 Glyma.17G128700 Glyma.07G110400 Glyma.08G116000
Glyma.06G111100 Glyma.13G104000 Glyma.02G164700 Glyma.17G115700 Glyma.11G151600 Glyma.03G101600 Glyma.14G187900 Glyma.01G109400 Glyma.17G086200 Glyma.08G179300 Glyma.04G235100 Glyma.02G153800 Glyma.03G200400 Glyma.16G050400 Glyma.01G065800 Glyma.14G169300 Glyma.20G054100 Glyma.05G147500 Glyma.12G120900 Glyma.05G227800 Glyma.19G258400 Glyma.19G004400 Glyma.07G059500 Glyma.04G174100 Glyma.08G314100
Glyma.09G028000 Glyma.14G025000 Glyma.05G130900 Glyma.01G165900 Glyma.15G175500 Glyma.14G110600 Glyma.20G076600 Glyma.09G207900 Glyma.18G241200 Glyma.16G075700 Glyma.05G002700 Glyma.11G010000 Glyma.03G217000 Glyma.18G189300 Glyma.09G153900 Glyma.10G288900 Glyma.15G174900 Glyma.01G177400 Glyma.05G244500 Glyma.11G129800 Glyma.10G059400 Glyma.12G009700 Glyma.16G178800 Glyma.17G177700 Glyma.03G035800
Glyma.01G034000 Glyma.11G113100 Glyma.18G287200 Glyma.20G064800 Glyma.17G034800 Glyma.16G155200 Glyma.14G221200 Glyma.15G175900 Glyma.17G072700 Glyma.15G154400 Glyma.10G038800 Glyma.05G137200 Glyma.16G088800 Glyma.16G123200 Glyma.03G001700 Glyma.12G181700 Glyma.04G031100 Glyma.05G177600 Glyma.10G065000 Glyma.15G026600 Glyma.08G152400 Glyma.14G209200 Glyma.06G262600 Glyma.04G228600 Glyma.10G041400
Glyma.11G253800 Glyma.18G100200 Glyma.09G082800 Glyma.03G200000 Glyma.17G262500 Glyma.04G210700 Glyma.01G125300 Glyma.09G026000 Glyma.02G160500 Glyma.08G137800 Glyma.15G175300 Glyma.16G066900 Glyma.01G065300 Glyma.18G082700 Glyma.18G017300 Glyma.06G176800 Glyma.12G122100 Glyma.08G048700 Glyma.09G044900 Glyma.05G131000 Glyma.13G156900 Glyma.06G116400 Glyma.20G077900 Glyma.10G155800 Glyma.09G158100
Glyma.05G090000 Glyma.10G215500 Glyma.03G055000 Glyma.10G079600 Glyma.06G067300 Glyma.18G009800 Glyma.10G238000 Glyma.06G221800 Glyma.19G022700 Glyma.06G139400 Glyma.08G305700 Glyma.U010700 Glyma.02G264000 Glyma.12G196400 Glyma.14G071500 Glyma.15G017100 Glyma.13G369000 Glyma.14G100700 Glyma.11G129100 Glyma.07G166100 Glyma.05G040100 Glyma.09G204400 Glyma.16G036900 Glyma.08G136700 Glyma.10G028000
Glyma.19G223200 Glyma.03G155100 Glyma.11G240100 Glyma.06G071400 Glyma.08G047400 Glyma.09G022300 Glyma.10G161300 Glyma.07G256000 Glyma.13G362700 Glyma.06G155300 Glyma.20G108600 Glyma.11G077500 Glyma.20G114300 Glyma.09G104000 Glyma.19G197600 Glyma.05G176900 Glyma.17G195400 Glyma.05G117000 Glyma.19G167600 Glyma.08G331700 Glyma.14G083100 Glyma.05G039200 Glyma.07G028700 Glyma.13G085800 Glyma.04G247700
Glyma.15G245700 Glyma.15G262300 Glyma.19G232400 Glyma.03G135500 Glyma.15G253100 Glyma.02G089500 Glyma.20G070600 Glyma.13G274100 Glyma.13G084900 Glyma.15G269800 Glyma.15G175100 Glyma.13G253300 Glyma.16G035200 Glyma.05G124600 Glyma.01G167800 Glyma.09G017100 Glyma.16G133400 Glyma.07G184300 Glyma.03G203400 Glyma.19G050100 Glyma.20G051800 Glyma.05G061500 Glyma.17G111400 Glyma.13G201600 Glyma.09G246400
Glyma.02G175900 Glyma.09G023000 Glyma.17G184000 Glyma.07G006800 Glyma.01G117200 Glyma.13G078300 Glyma.02G169100 Glyma.20G018900 Glyma.06G088600 Glyma.10G288800 Glyma.05G241500 Glyma.20G159400 Glyma.10G252200 Glyma.13G273300 Glyma.04G101900 Glyma.06G118900 Glyma.13G066300 Glyma.19G217300 Glyma.15G269900 Glyma.07G118100 Glyma.12G106300 Glyma.18G293600 Glyma.14G209300 Glyma.03G102400 Glyma.17G257200
Glyma.13G225700 Glyma.14G069000 Glyma.01G023200 Glyma.20G041900 Glyma.20G109800 Glyma.13G304600 Glyma.17G056900 Glyma.09G048600 Glyma.04G133400 Glyma.07G197800 Glyma.08G197200 Glyma.18G293500 Glyma.13G369600 Glyma.06G140900 Glyma.18G072500 Glyma.U034900 Glyma.04G021100 Glyma.13G268900 Glyma.04G031200 Glyma.06G090900 Glyma.05G173300 Glyma.15G004800 Glyma.16G148200 Glyma.20G048000 Glyma.01G040900
Glyma.12G211300 Glyma.11G206000 Glyma.04G007700 Glyma.07G233500 Glyma.19G062100 Glyma.13G360900 Glyma.10G111400 Glyma.01G107100 Glyma.04G175800 Glyma.03G062200 Glyma.07G157700 Glyma.10G020300 Glyma.05G173700 Glyma.15G141800 Glyma.18G300400 Glyma.09G074900 Glyma.17G007000 Glyma.02G005000 Glyma.08G331300 Glyma.06G255800 Glyma.07G113900 Glyma.13G118900 Glyma.08G006200 Glyma.16G137200 Glyma.20G236000
Glyma.12G185600 Glyma.U042800 Glyma.U032400 Glyma.10G273300 Glyma.05G209800 Glyma.11G044000 Glyma.17G227900 Glyma.02G008000 Glyma.15G174800 Glyma.20G112800 Glyma.08G085700 Glyma.08G331000 Glyma.13G312000 Glyma.08G072900 Glyma.05G007000 Glyma.10G177800 Glyma.20G237600 Glyma.20G216500 Glyma.20G037600 Glyma.18G193700 Glyma.07G251800 Glyma.10G170400 Glyma.17G104500 Glyma.05G025100 Glyma.15G118800
Glyma.11G041000 Glyma.12G016700 Glyma.17G086300 Glyma.14G116900 Glyma.02G053600 Glyma.11G167700 Glyma.08G255800 Glyma.09G273600 Glyma.13G108700 Glyma.13G007900 Glyma.09G085800 Glyma.11G052000 Glyma.02G298500 Glyma.19G225700 Glyma.15G175400 Glyma.18G131600 Glyma.10G112500 Glyma.02G104600 Glyma.03G108400 Glyma.14G192200 Glyma.17G237700 Glyma.16G221900 Glyma.20G103500 Glyma.02G241800 Glyma.16G196600
Glyma.03G230700 Glyma.05G040700 Glyma.11G242600 Glyma.14G109600 Glyma.08G354800 Glyma.16G178900 Glyma.14G216300 Glyma.15G137300 Glyma.09G088900 Glyma.15G188100 Glyma.05G214900 Glyma.19G204700 Glyma.20G040800 Glyma.08G068400 Glyma.15G232400 Glyma.19G111600 Glyma.20G060900 Glyma.11G246700 Glyma.14G003800 Glyma.08G160000 Glyma.05G039000 Glyma.13G117300 Glyma.19G014600 Glyma.08G167100 Glyma.15G044700
Glyma.18G093300 Glyma.11G091700 Glyma.02G192700 Glyma.08G344400 Glyma.09G150700 Glyma.16G089600 Glyma.09G250800 Glyma.06G068800 Glyma.08G123000 Glyma.08G322200 Glyma.08G315500 Glyma.12G012100 Glyma.13G043000 Glyma.03G103800 Glyma.04G045000 Glyma.13G243900 Glyma.15G141600 Glyma.02G033100 Glyma.18G138900
